Fatty acid biosynthesis in Parabacteroides provencensis
Subsystem of 1944636.3 (emmamglass/ProbioticsAndWomensHealth), a genome-scale metabolic model of Parabacteroides provencensis. It holds 42 reactions and 17 genes.
The model file names no subsystems; reactions are grouped by the subsystem or pathway that their identifiers have in BiGG, VMH, KEGG or MetaCyc, so a group may be only a fragment of its pathway.
The model names genes by KEGG entries, such as pdi:BDI_0076. These are probably homologs, not this organism's own genes.

1. ACCOACr, EC 6.4.1.2
   Acetyl-CoA + ATP + H2CO3 -> Malonyl-CoA + ADP + Phosphate + H+  (cytosol)
   Genes: pdi:BDI_0076 or parc:CI960_03490

2. FabD, EC 2.3.1.39, 2.3.1.85, 2.3.1.86
   H+ + Malonyl-CoA + ACP <-> Malonyl-acyl-carrierprotein- + CoA  (cytosol)
   Genes: pdi:BDI_1760

3. 3-oxo-hexanoyl-[acyl-carrier protein] synthase, EC 2.3.1.179, 2.3.1.180, 2.3.1.41
   Butyryl-ACP + Malonyl-acyl-carrierprotein- <-> CO2 + 3-Oxohexanoyl-[acp] + ACP  (cytosol)
   Genes: pdi:BDI_2827

4. 3-Hydroxyhexanoyl-[Acyl-Carrier Protein] Reductase, EC 1.1.1.100, 2.3.1.85, 2.3.1.86
   D-3-Hydroxyhexanoyl-[acp] + NADP <-> 3-Oxohexanoyl-[acp] + NADPH  (cytosol)
   Genes: pdi:BDI_1496 or parc:CI960_04065 or dtu:Dtur_0425 or ptb:DER53_13260

5. Fatty-Acyl-Acp Hydrolase (N-C8:0), EC 3.1.2.-, 3.1.2.14
   Octanoyl-ACP + H2O <-> octanoate + H+ + ACP  (cytosol)
   Genes: pdi:BDI_2070

6. Fatty-Acyl-Acp Hydrolase (N-C10:0), EC 3.1.2.-, 3.1.2.14
   Decanoyl-ACP + H2O <-> Decanoate + H+ + ACP  (cytosol)
   Genes: pdi:BDI_2070

7. 3.1.2.21-RXN, EC 3.1.2.14
   Dodecanoyl-ACP + H2O <-> ddca + H+ + ACP  (cytosol)
   Genes: pdi:BDI_2070

8. 3-oxoacyl-[acyl-carrier-protein] synthase, EC 2.3.1.179, 2.3.1.180, 2.3.1.41
   Myristoyl-ACP + Malonyl-acyl-carrierprotein- <-> CO2 + 3-oxohexadecanoyl-acp + ACP  (cytosol)
   Genes: pdi:BDI_2827

9. (3R)-3-Hydroxypalmitoyl-[acyl-carrier-protein]:NADP+ oxidoreductase, EC 1.1.1.100, 2.3.1.85, 2.3.1.86
   R-3-hydroxypalmitoyl-acyl-carrierprotein- + NADP + 2 H+ <-> 3-oxohexadecanoyl-acp + NADPH  (cytosol)
   Genes: pdi:BDI_1496 or parc:CI960_04065 or dtu:Dtur_0425 or ptb:DER53_13260

10. 3-oxo-decanoyl-[acyl-carrier protein] synthase, EC 2.3.1.179, 2.3.1.180, 2.3.1.41
   Octanoyl-ACP + Malonyl-acyl-carrierprotein- <-> CO2 + 3-oxodecanoyl-acp + ACP  (cytosol)
   Genes: pdi:BDI_2827

11. (3R)-3-Hydroxydecanoyl-[acyl-carrier-protein]:NADP+ oxidoreductase, EC 1.1.1.100, 2.3.1.85, 2.3.1.86
   (R)-3-Hydroxydecanoyl-[acyl-carrier protein] + NADP <-> 3-oxodecanoyl-acp + NADPH + H+  (cytosol)
   Genes: pdi:BDI_1496 or parc:CI960_04065 or dtu:Dtur_0425 or ptb:DER53_13260

12. Beta-Ketoacyl-Acp Synthetase, EC 2.3.1.179, 2.3.1.180, 2.3.1.41
   Dodecanoyl-ACP + Malonyl-acyl-carrierprotein- <-> CO2 + 3-oxotetradecanoyl-acp + ACP  (cytosol)
   Genes: pdi:BDI_2827

13. 3-Oxo-Meristoyl-[Acyl-Carrier Protein] Reductase, EC 1.1.1.100, 2.3.1.85, 2.3.1.86
   NADP + HMA <-> 3-oxotetradecanoyl-acp + NADPH  (cytosol)
   Genes: pdi:BDI_1496 or parc:CI960_04065 or dtu:Dtur_0425 or ptb:DER53_13260

14. 3-oxo-octanoyl-[acyl-carrier protein] synthase, EC 2.3.1.179, 2.3.1.180, 2.3.1.41
   H+ + Hexanoyl-ACP + Malonyl-acyl-carrierprotein- <-> CO2 + 3-oxooctanoyl-acp + ACP  (cytosol)
   Genes: pdi:BDI_2827

15. (3R)-3-Hydroxyoctanoyl-[acyl-carrier-protein]:NADP+ oxidoreductase, EC 1.1.1.100, 2.3.1.85, 2.3.1.86
   (R)-3-Hydroxyoctanoyl-[acyl-carrier protein] + NADP <-> 3-oxooctanoyl-acp + NADPH + H+  (cytosol)
   Genes: pdi:BDI_1496 or parc:CI960_04065 or dtu:Dtur_0425 or ptb:DER53_13260

16. Acetoacetyl-[Acyl-Carrier Protein] Synthase, EC 2.3.1.179, 2.3.1.180, 2.3.1.41
   Acetyl-ACP + Malonyl-acyl-carrierprotein- <-> CO2 + Acetoacetyl-ACP + ACP  (cytosol)
   Genes: pdi:BDI_2827

17. (3R)-3-Hydroxybutanoyl-[acyl-carrier protein]:NADP+ oxidoreductase, EC 1.1.1.100, 2.3.1.85, 2.3.1.86
   (R)-3-Hydroxybutanoyl-[acyl-carrier protein] + NADP <-> Acetoacetyl-ACP + NADPH  (cytosol)
   Genes: pdi:BDI_1496 or parc:CI960_04065 or dtu:Dtur_0425 or ptb:DER53_13260

18. 3-oxo-dodecanoyl-[acyl-carrier protein] synthase, EC 2.3.1.179, 2.3.1.180, 2.3.1.41
   Decanoyl-ACP + Malonyl-acyl-carrierprotein- <-> CO2 + 3-oxododecanoyl-acp + ACP  (cytosol)
   Genes: pdi:BDI_2827

19. 3-Oxo-Dodecanoyl-[Acyl-Carrier Protein] Reductase, EC 1.1.1.100, 2.3.1.85, 2.3.1.86
   D-3-Hydroxydodecanoyl-[acp] + NADP <-> 3-oxododecanoyl-acp + NADPH  (cytosol)
   Genes: pdi:BDI_1496 or parc:CI960_04065 or dtu:Dtur_0425 or ptb:DER53_13260

20. 3-Oxoacyl-[Acyl-Carrier-Protein] Synthase Homolog, EC 2.3.1.-, 2.3.1.179, 2.3.1.41
   H+ + hexadecanoyl-acp + Malonyl-acyl-carrierprotein- <-> 3-Oxostearoyl-[acp] + CO2 + ACP  (cytosol)
   Genes: pdi:BDI_2827

21. Acyl-Coenzyme A Ligase, EC 6.2.1.3
   Palmitate + ATP + CoA -> Palmitoyl-CoA + PPi + AMP + H+  (cytosol)
   Genes: pdi:BDI_2754 or pdi:BDI_0051 or bli:BL01325 or pdi:BDI_0527 or pdi:BDI_0615

22. Fatty-Acid Synthase, EC 2.3.1.85, 2.3.1.86, 4.2.1.58
   (R)-3-Hydroxyoctanoyl-[acyl-carrier protein] <-> (2E)-Octenoyl-[acp] + H2O  (cytosol)
   Genes: parc:CI960_16960

23. Trans Oct-2-Enoyl-[Acp] Reductase, EC 1.3.1.9, 2.3.1.86
   NAD + Octanoyl-ACP <-> NADH + H+ + (2E)-Octenoyl-[acp]  (cytosol)
   Genes: pdi:BDI_1603 or pdi:BDI_3383

24. Enoyl-[Acyl-Carrier-Protein] Reductase (Nadph) (N-C8:0), EC 1.3.1.10, 1.3.1.39, 2.3.1.85
   NADPH + H+ + (2E)-Octenoyl-[acp] <-> NADP + Octanoyl-ACP  (cytosol)
   Genes: pdi:BDI_3383

25. Fatty-Acid Synthase, EC 2.3.1.85, 2.3.1.86, 4.2.1.58
   D-3-Hydroxyhexanoyl-[acp] <-> (2E)-Hexenoyl-[acp] + H2O  (cytosol)
   Genes: parc:CI960_16960

26. Trans Hex-2-Enoyl-[Acp]-Reductase, EC 1.3.1.9, 2.3.1.86
   Hexanoyl-ACP + NAD <-> NADH + H+ + (2E)-Hexenoyl-[acp]  (cytosol)
   Genes: pdi:BDI_1603 or pdi:BDI_3383

27. Enoyl-[Acyl-Carrier-Protein] Reductase (Nadph) (N-C6:0), EC 1.3.1.10, 1.3.1.39, 2.3.1.85
   NADPH + H+ + (2E)-Hexenoyl-[acp] <-> NADP + Hexanoyl-ACP  (cytosol)
   Genes: pdi:BDI_3383

28. Fatty-Acid Synthase, EC 2.3.1.85, 2.3.1.86, 4.2.1.58
   (R)-3-Hydroxydecanoyl-[acyl-carrier protein] <-> (2E)-Decenoyl-[acp] + H2O + H+  (cytosol)
   Genes: parc:CI960_16960

29. 2enoyl-acp reductase (c10:0), EC 1.3.1.9, 2.3.1.86
   NAD + Decanoyl-ACP <-> NADH + 2 H+ + (2E)-Decenoyl-[acp]  (cytosol)
   Genes: pdi:BDI_1603 or pdi:BDI_3383

30. Enoyl-[Acyl-Carrier-Protein] Reductase (Nadph) (N-C10:0), EC 1.3.1.10, 2.3.1.85
   NADPH + 2 H+ + (2E)-Decenoyl-[acp] <-> NADP + Decanoyl-ACP  (cytosol)
   Genes: pdi:BDI_3383

31. Crotonoyl-[Acyl-Carrier-Protein] Hydratase, EC 4.2.1.58
   (R)-3-Hydroxybutanoyl-[acyl-carrier protein] <-> But-2-enoyl-[acyl-carrier protein] + H2O  (cytosol)
   Genes: parc:CI960_16960

32. 2enoyl-acp reductase (c4:0), EC 1.3.1.9, 2.3.1.86
   Butyryl-ACP + NAD <-> NADH + 2 H+ + But-2-enoyl-[acyl-carrier protein]  (cytosol)
   Genes: pdi:BDI_1603 or pdi:BDI_3383

33. Enoyl-[Acyl-Carrier-Protein] Reductase (Nadph) (N-C4:0), EC 1.3.1.10
   NADPH + 2 H+ + But-2-enoyl-[acyl-carrier protein] <-> NADP + Butyryl-ACP  (cytosol)
   Genes: pdi:BDI_3383

34. Fatty-Acid Synthase, EC 2.3.1.85, 2.3.1.86, 4.2.1.58
   D-3-Hydroxydodecanoyl-[acp] <-> (2E)-Dodecenoyl-[acp] + H2O  (cytosol)
   Genes: parc:CI960_16960

35. Trans Dodec-2-Enoyl-[Acp] Reductase, EC 1.3.1.9, 2.3.1.86
   NAD + Dodecanoyl-ACP <-> NADH + 2 H+ + (2E)-Dodecenoyl-[acp]  (cytosol)
   Genes: pdi:BDI_1603 or pdi:BDI_3383

36. Enoyl-[Acyl-Carrier-Protein] Reductase (Nadph) (N-C12:0), EC 1.3.1.10, 1.3.1.39, 2.3.1.85
   NADPH + 2 H+ + (2E)-Dodecenoyl-[acp] <-> NADP + Dodecanoyl-ACP  (cytosol)
   Genes: pdi:BDI_3383

37. Fatty-Acid Synthase, EC 2.3.1.85, 2.3.1.86, 4.2.1.59
   HMA <-> (2E)-Tetradecenoyl-[acp] + H2O  (cytosol)
   Genes: parc:CI960_16960

38. C-acyltransferase(decarboxylating, oxoacyl- and enoyl-reducing), EC 1.3.1.9, 2.3.1.86
   NAD + Myristoyl-ACP <-> NADH + 2 H+ + (2E)-Tetradecenoyl-[acp]  (cytosol)
   Genes: pdi:BDI_1603 or pdi:BDI_3383

39. C-acyltransferase(decarboxylating, oxoacyl- and enoyl-reducing and, EC 1.3.1.10, 2.3.1.85
   NADP + Myristoyl-ACP <-> NADPH + 2 H+ + (2E)-Tetradecenoyl-[acp]  (cytosol)
   Genes: pdi:BDI_3383

40. Fatty-Acid Synthase, EC 2.3.1.85, 2.3.1.86, 4.2.1.61
   2 H+ + R-3-hydroxypalmitoyl-acyl-carrierprotein- <-> (2E)-Hexadecenoyl-[acp] + H2O  (cytosol)
   Genes: parc:CI960_16960

41. 2enoyl-acp reductase (c16:0), EC 1.3.1.9, 2.3.1.86
   hexadecanoyl-acp + NAD <-> NADH + H+ + (2E)-Hexadecenoyl-[acp]  (cytosol)
   Genes: pdi:BDI_1603 or pdi:BDI_3383

42. Hexadecanoyl-[Acyl-Carrier Protein:Malonyl-Coa, EC 1.3.1.10, 2.3.1.85
   NADPH + H+ + (2E)-Hexadecenoyl-[acp] <-> NADP + hexadecanoyl-acp  (cytosol)
   Genes: pdi:BDI_3383